RNA polymerase in Aliarcobacter butzleri RM4018

Genome GCF_000014025.1 (Campylobacterota); 6 of 16 orthologous groups present.

- RpoA, DNA-directed RNA polymerase, alpha subunit/40 kD subunit (COG0202): ABU_RS05110 (WP_004509209.1, 332 aa)
- RpoB, DNA-directed RNA polymerase, beta subunit/140 kD subunit (COG0085): ABU_RS09410 (WP_004511254.1, 1382 aa)
- RpoC, DNA-directed RNA polymerase, beta' subunit/160 kD subunit (COG0086): ABU_RS09405 (WP_012147822.1, 1511 aa)
- RpoD, DNA-directed RNA polymerase, sigma subunit (sigma70/sigma32) (COG0568): ABU_RS05065 (WP_012012725.1, 626 aa)
- RpoE, DNA-directed RNA polymerase specialized sigma subunit, sigma24 family (COG1595): ABU_RS04925 (WP_012012699.1, 158 aa), ABU_RS05210 (WP_012012744.1, 159 aa), ABU_RS07135 (WP_012013086.1, 158 aa), ABU_RS07245 (WP_004509683.1, 157 aa), ABU_RS07840 (WP_012013197.1, 157 aa), ABU_RS10795 (WP_012148026.1, 159 aa), ABU_RS11555 (WP_012148137.1, 159 aa)
- RpoZ, DNA-directed RNA polymerase, subunit K/omega (COG1758): ABU_RS03235 (WP_004510702.1, 72 aa)
Not found in this genome: RpoE (COG3343), RpoEps (COG5503), RpoF (COG1460), RpoN (COG1508), FliA (COG1191), RPB5 (COG2012), RPB7 (COG1095), RPB9 (COG1594), RPB11 (COG1761), RPC10 (COG1996)
